Campylobacter jejuni subsp. jejuni NCTC 11168 = ATCC 700819
===========================================================

Carbohydrate-active enzymes of this genome, by CAZy family (locus or protein name [GenBank protein]).
Taxonomy ID: 192222
Lineage: cellular organisms; Bacteria; Pseudomonadati; Campylobacterota; Epsilonproteobacteria; Campylobacterales; Campylobacteraceae; Campylobacter; Campylobacter jejuni; Campylobacter jejuni subsp. jejuni
Glycoside Hydrolases (GH) in 3 proteins; GlycosylTransferases (GT) in 28 proteins; Carbohydrate Esterases (CE) in 1 proteins; Carbohydrate-Binding Modules (CBM) in 1 proteins

GH23
  Cj0843c [CAB73108.1]
GH23+CBM50
  Cj0645 [CAB75281.1]
GHnc
  Cj1532 [CAB73948.1]
GT2
  UDP-Glc: β-1,3-glucosyltransferase (PglI;WlaD;Cj1128c) [CAB73383.1]
  Cj1440c [CAB73864.1]
  UDP-GalfNAc:glucuronamide β-1,4-N-acetylgalactofuranosyltransferase (Cj1438c) [CAB73862.1]
  UDP-GalfNAc:glucuronamide β-1,4-N-acetylgalactofuranosyltransferase Cj1434c [CAB73858.1]
  Cj1146c (WaaV) [CAB73401.1]
  UDP-Gal: GM2 β-1,3-galactosyltransferase (WlaN;CgtB;Cj1139c) [CAB73394.1]
  Cj1138 [CAB73393.1]
  Cj1136 [CAB73391.1]
GT2+GT2
  Cj1135 [CAB73390.1]
GT4
  UDP-GalNAc: α-1,4-N-acetylgalactosyltransferase (PglH;WlaC;Cj1129c) [CAB73384.1]
  UDP-GlcA:ribose α-1,2-glucuronyltransferase Cj1432c [CAB73856.1]
  UDP-GalNAc : α-1,4-N-acetylgalactosaminyltransferase (PglJ;WlaE;Cj1127c) [CAB73382.1]
  UDP-GalNAc: N,N'-diacetylbacillosaminyl-PP-Und α-1,3-N-acetylgalactosaminyltransferase (PglA;WlaG;Cj1125c) [CAB73380.1]
GT9
  Cj1148 (WaaF) [CAB73402.1]
  Cj1133 (WaaC) [CAB73388.1]
GT19
  Cj0288c (LpxB) [CAB72755.1]
GT28
  Cj1039 (MurG) [CAB73295.1]
GT30
  Cj0707 (KdtA) [CAB72981.1]
GT32
  Cj1137c [CAB73392.1]
GT42
  α-2,3-sialyltransferase (CstIII;Cj1140) [CAB73395.1]
GT51
  Cj0508 (PbpA) [CAB75145.1]
GT66
  Undecaprenyl-diphosphooligosaccharide--protein glycotransferase (PglB;WlaF;Cj1126c) [CAB73381.1]
GT82
  Cj1143 (NeuA1) [CAL35260.1]
GT107+GT107
  Cj1414c (KpsC) [CAL35523.1]
GT119
  Cj1282 (MrdB) [CAL35396.1]
  Cj1038 [CAL35156.1]
GTnc
  Cj1442c [CAB73866.1]
  UDP-2,4-diacetamido-2,4,6-trideoxy-β-L-altropyranose hydrolase (PseG;Cj1312) [CAL35426.1]
CE11
  Cj0132 (LpxC) [CAB72616.1]